Bacterial secretion system - Methylotenera versatilis
KEGG pathway meh03070
Organism: Methylotenera versatilis (Prokaryotes > Bacteria > Betaproteobacteria > Methylotenera)
Projected from a reference pathway through KEGG orthologs, so not all of it need apply to this organism.
Class: Environmental Information Processing > Membrane transport

Genes:
- M301_0015: type I secretion outer membrane protein, TolC family [K12340]
- M301_2728: type I secretion outer membrane protein, TolC family [K12340]
- M301_0014: type I secretion membrane fusion protein, HlyD family [K11003]
- M301_0008: ABC transporter related protein [K11004]
- M301_0466: type II and III secretion system protein [K02453]
- M301_0731: type II and III secretion system protein [K02453]
- M301_1723: type II and III secretion system protein [K02453]
- M301_0460: Type II secretion system F domain protein [K02455]
- M301_0725: Type II secretion system F domain protein [K02455]
- M301_1718: Type II secretion system F domain protein [K02455]
- M301_0459: general secretion pathway protein G [K02456]
- M301_0467: N-terminal methylation site [K02456]
- M301_0468: type II secretion system protein G [K02456]
- M301_0724: general secretion pathway protein G [K02456]
- M301_0732: general secretion pathway transmembrane protein [K02456]
- M301_0733: type II secretion system protein G [K02456]
- M301_1717: general secretion pathway protein G [K02456]
- M301_1724: putative general secretion pathway GspG related transmembrane protein [K02456]
- M301_1725: type II secretion system protein G [K02456]
- M301_0461: type II secretion system protein E [K02454; EC 7.4.2.8]
- M301_0632: type II secretion system protein E [K02454; EC 7.4.2.8]
- M301_0726: type II secretion system protein E [K02454; EC 7.4.2.8]
- M301_1719: type II secretion system protein E [K02454; EC 7.4.2.8]
- M301_2356: protein-export membrane protein SecD [K03072]
- M301_2357: protein-export membrane protein SecF [K03074]
- M301_0323: preprotein translocase, SecE subunit [K03073]
- M301_1802: preprotein translocase, SecG subunit [K03075]
- M301_0356: preprotein translocase, SecY subunit [K03076]
- M301_2355: preprotein translocase, YajC subunit [K03210]
- M301_2798: membrane protein insertase, YidC/Oxa1 family domain containing protein [K03217]
- M301_2388: preprotein translocase, SecA subunit [K03070; EC 7.4.2.8]
- M301_2046: signal recognition particle-docking protein FtsY [K03110]
- M301_0573: protein-export protein SecB [K03071]
- M301_2345: signal recognition particle protein [K03106; EC 3.6.5.4]
- M301_0312: twin-arginine translocation protein, TatA/E family subunit [K03116]
- M301_0313: twin-arginine translocation protein, TatB subunit [K03117]
- M301_0314: Sec-independent protein translocase, TatC subunit [K03118]
